# RNA processing > RNA modification > mRNA methylation > N6-methyladenosine demethylation > demethylase (ALKBH10)

Organism: Lupinus albus
Source: MapMan bin assignment (PLAZA 5.0)

Genes assigned to this bin (3):
- Lalb_Chr21g0306601
- Lalb_Chr06g0163151
- Lalb_Chr02g0142911

Identifier: 16.5.8.3.2
Parent bin: RNA processing > RNA modification > mRNA methylation > N6-methyladenosine demethylation
